Organism: Marinobacterium stanieri. Proteins placed by automatic annotation (unreviewed entries).

Sub-pathway: phenylpyruvate from prephenate
Step 1 of 1: prephenate dehydratase (EC 4.2.1.51). Genes: SAMN05421647_107108 (A0A1N6UMJ5)
  prephenate + H(+) = 3-phenylpyruvate + CO2 + H2O [RHEA:21648]
Step 1 of 1: prephenate dehydratase (EC 4.2.1.51); chorismate mutase (EC 5.4.99.5). Genes: SAMN05421647_101286 (A0A1N6NFM5)
  prephenate + H(+) = 3-phenylpyruvate + CO2 + H2O [RHEA:21648]
  chorismate = prephenate [RHEA:13897]

Pathway: L-phenylalanine biosynthesis (amino-acid biosynthesis) in Marinobacterium stanieri.
